Asparagine biosynthesis in Natranaerobius thermophilus JWNM-WN-LF

Genome GCF_000020005.1 (Clostridia); 1 of 2 orthologous groups present.

- AsnB, Asparagine synthetase B (glutamine-hydrolyzing) (COG0367; EC 6.3.5.4): NTHER_RS02360 (WP_012446927.1, 482 aa), NTHER_RS04915 (WP_012447422.1, 617 aa), NTHER_RS04920 (WP_202943868.1, 674 aa), NTHER_RS06980 (WP_012447837.1, 620 aa), NTHER_RS09455 (WP_012448305.1, 492 aa), NTHER_RS09860 (WP_202943846.1, 329 aa), NTHER_RS12810 (WP_012448936.1, 607 aa), NTHER_RS16155 (WP_202943897.1, 99 aa)
  L-aspartate + L-glutamine + ATP + H2O = L-asparagine + L-glutamate + AMP + diphosphate + H(+)
Not found in this genome: AsnA (COG2502)
